Organism: Haloactinospora alba. Proteins placed by automatic annotation (unreviewed entries).

Other members. Genes: pup (FHX37_1702, A0A543NIV5), pafA (FHX37_1699, A0A543NIW2), prcA (FHX37_1700, A0A543NIW4), prcB (FHX37_1701, A0A543NJ58)

Pathway: proteasomal Pup-dependent pathway (protein degradation) in Haloactinospora alba.
